Protoporphyrin-IX biosynthesis in Kocuria tytonis

Class: Porphyrin-containing compound metabolism. Proteins placed by automatic annotation (unreviewed entries).

Sub-pathway: 5-aminolevulinate from L-glutamyl-tRNA(Glu)
Step 1 of 2: glutamyl-tRNA reductase (EC 1.2.1.70). Genes: hemA (C1C97_003785, A0A495AA78)
  (S)-4-amino-5-oxopentanoate + tRNA(Glu) + NADP(+) = L-glutamyl-tRNA(Glu) + NADPH + H(+) [RHEA:12344]
Step 2 of 2: glutamate-1-semialdehyde 2,1-aminomutase (EC 5.4.3.8). Genes: hemL (C1C97_003745, A0A495ABE1)
  (S)-4-amino-5-oxopentanoate = 5-aminolevulinate [RHEA:14265]

Sub-pathway: coproporphyrinogen-III from 5-aminolevulinate
Step 1 of 4: porphobilinogen synthase (EC 4.2.1.24). Genes: hemB (C1C97_003750, A0A495AD82)
  2 5-aminolevulinate = porphobilinogen + 2 H2O + H(+) [RHEA:24064]
Step 3 of 4: uroporphyrinogen-III synthase (EC 4.2.1.75). Genes: C1C97_003755 (A0A495A9L9)
  hydroxymethylbilane = uroporphyrinogen III + H2O [RHEA:18965]
Step 4 of 4: uroporphyrinogen decarboxylase (EC 4.1.1.37). Genes: hemE (C1C97_003780, A0A495A9K6)
  uroporphyrinogen III + 4 H(+) = coproporphyrinogen III + 4 CO2 [RHEA:19865]
